A KEGG organism pathway
Organism: Pseudoalteromonas aliena (Prokaryotes > Bacteria > other Gammaproteobacteria > Pseudoalteromonas)
Projected from a reference pathway through KEGG orthologs, so not all of it need apply to this organism.
Only part of this genome's gene assignments is listed here.

Interactions and regulation (reference wiring, genes placed by orthology):
  Orthophosphate is linked to phoR (relation type not given).
  Magnesium cation is linked to B0W48_17865 [phoQ] (relation type not given).
  Polymyxin B is linked to B0W48_17865 [phoQ] (relation type not given).
  Potassium cation is linked to B0W48_07110 [envZ] (relation type not given).
  Ubiquinone/Menaquinone/2-Demethylmenaquinone inhibits B0W48_11325 [arcB].
  Nitrogen is linked to B0W48_09315 [glnL] (relation type not given).
  Succinate/(S)-Malate/L-Aspartate is linked to B0W48_00465 [dctB] (relation type not given).
  The complex of B0W48_07210 [cheA]/B0W48_12615 [cheA] + B0W48_03930 [mcp]/B0W48_11060 [mcp]/B0W48_12805 [mcp] + B0W48_07205 [cheW] activates B0W48_07185 [cheB]/B0W48_12620 [cheB] by phosphorylation.
  B0W48_07185 [cheB]/B0W48_12620 [cheB] inhibits B0W48_03930 [mcp]/B0W48_11060 [mcp]/B0W48_12805 [mcp] by demethylation.
  B0W48_07195 [cheR]/B0W48_12325 [cheR] activates B0W48_03930 [mcp]/B0W48_11060 [mcp]/B0W48_12805 [mcp] by methylation.
  B0W48_12485 [flrA] induces expression of B0W48_12500 [flrB].

Genes:
  B0W48_16585: NAD-dependent malic enzyme [K00027; EC 1.1.1.38]
  B0W48_18890: cytochrome-c oxidase, cbb3-type subunit I [K00404; EC 7.1.1.9]
  B0W48_05535: ubiquinol-cytochrome c reductase iron-sulfur subunit [K00411; EC 7.1.1.8]
  B0W48_13580: YbgT family membrane protein [K00424; EC 7.1.1.7]
  B0W48_13590: cytochrome d terminal oxidase subunit 1 [K00425; EC 7.1.1.7]
  B0W48_13585: cytochrome d ubiquinol oxidase subunit II [K00426; EC 7.1.1.7]
  B0W48_07195: chemotaxis protein CheR [K00575; EC 2.1.1.80]
  B0W48_12325: chemotaxis protein CheR [K00575; EC 2.1.1.80]
  B0W48_16455: acetyl-CoA acetyltransferase [K00626; EC 2.3.1.9]
  B0W48_16835: acetyl-CoA acetyltransferase [K00626; EC 2.3.1.9]
  B0W48_13495: [protein-PII] uridylyltransferase [K00990; EC 2.7.7.59]
  B0W48_01290: alkaline phosphatase [K01077; EC 3.1.3.1]
  B0W48_07860: alkaline phosphatase [K01077; EC 3.1.3.1]
  B0W48_07865: alkaline phosphatase [K01077; EC 3.1.3.1]
  B0W48_06995: alkaline phosphatase [K01113; EC 3.1.3.1]
  B0W48_14865: metallophosphatase [K01113; EC 3.1.3.1]
  B0W48_11580: glutaminase [K01425; EC 3.5.1.2]
  B0W48_19960: serine hydrolase [K01467; EC 3.5.2.6]
  B0W48_18615: UDP-N-acetylglucosamine 2-epimerase (non-hydrolyzing) [K01791; EC 5.1.3.14]
  B0W48_09325: type I glutamate--ammonia ligase [K01915; EC 6.3.1.2]
  B0W48_06170: polysaccharide biosynthesis protein [K01991]
  B0W48_04485: phosphate-binding protein [K02040]
  B0W48_07235: cytochrome B [K02259; EC 1.17.99.9]
  dnaA (B0W48_08290): chromosomal replication initiator protein [K02313]
  B0W48_03645: Lateral flagellin [K02406]
  B0W48_03655: Lateral flagellin [K02406]
  B0W48_03660: Lateral flagellin [K02406]
  B0W48_20335: Lateral flagellin [K02406]
  B0W48_18610: UDP-N-acetyl-D-mannosamine dehydrogenase [K02472; EC 1.1.1.336]
  B0W48_04870: flagellar motor protein PomA [K02556]
  motC (B0W48_12625): flagellar motor protein [K02556]
  B0W48_20280: flagellar motor stator protein MotA [K02556]
  B0W48_03930: chemotaxis protein [K03406]
  B0W48_11060: methyl-accepting chemotaxis protein [K03406]
  B0W48_12805: chemotaxis protein [K03406]
  B0W48_07210: chemotaxis protein CheA [K03407; EC 2.7.13.3]
  B0W48_12615: chemotaxis protein CheA [K03407; EC 2.7.13.3]
  B0W48_07205: chemotaxis protein CheW [K03408]
  B0W48_07185: chemotaxis response regulator protein-glutamate methylesterase [K03412; EC 3.1.1.61, 3.5.1.44]
  B0W48_12620: chemotaxis response regulator protein-glutamate methylesterase [K03412; EC 3.1.1.61, 3.5.1.44]
  phoR (B0W48_04490): two-component system sensor histidine kinase PhoR [K07636; EC 2.7.13.3]
  B0W48_17865: histidine kinase [K07637; EC 2.7.13.3]
  B0W48_07110: two-component system sensor histidine kinase EnvZ [K07638; EC 2.7.13.3]
  B0W48_17885: hypothetical protein [K07639; EC 2.7.13.3]
  B0W48_10505: two-component sensor histidine kinase [K07640; EC 2.7.13.3]
  B0W48_11325: aerobic respiration two-component sensor histidine kinase ArcB [K07648; EC 2.7.13.3]
  B0W48_11360: hybrid sensor histidine kinase/response regulator [K07678; EC 2.7.13.3]
  B0W48_12145: two-component sensor histidine kinase BarA [K07678; EC 2.7.13.3]
  B0W48_09315: two-component system sensor histidine kinase NtrB [K07708; EC 2.7.13.3]
  B0W48_04400: two-component sensor histidine kinase [K07711; EC 2.7.13.3]
  B0W48_05250: sensor histidine kinase [K07778; EC 2.7.13.3]
  B0W48_10070: cation transporter [K07787]
  B0W48_06610: tripartite tricarboxylate transporter TctA [K07793]
  B0W48_06605: tricarboxylic transporter [K07794]
  B0W48_06600: transporter [K07795]
  B0W48_10060: transporter [K07796]
  B0W48_10065: efflux transporter periplasmic adaptor subunit [K07798]
  B0W48_20040: alginate biosynthesis protein [K08082; EC 2.7.13.3]
  B0W48_17320: sodium ABC transporter permease [K09696]
  B0W48_17325: ABC transporter [K09697; EC 7.2.2.4]
  B0W48_00465: sensor histidine kinase [K10125; EC 2.7.13.3]
  B0W48_12485: sigma-54-dependent Fis family transcriptional regulator [K10941]
  B0W48_12500: PAS domain-containing sensor histidine kinase [K10942; EC 2.7.13.3]
  B0W48_10890: outer membrane channel protein TolC [K12340]
  B0W48_00195: histidine kinase [K15011; EC 2.7.13.3]
  B0W48_08505: two-component system sensor histidine kinase/response regulator [K20974; EC 2.7.13.3]
  B0W48_11215: protein-tyrosine-phosphatase [K25307; EC 3.1.3.48]

This pathway is Two-component system - Pseudoalteromonas aliena.
KEGG pathway paln02020
Class: Environmental Information Processing > Signal transduction
